Glycerol degradation via glycerol kinase pathway in Lawsonibacter faecis

Class: Polyol metabolism. Proteins placed by automatic annotation (unreviewed entries).

Sub-pathway: sn-glycerol 3-phosphate from glycerol
Step 1 of 1: glycerol kinase (EC 2.7.1.30). Genes: glpK (H8S62_08275, A0A8J6JMQ9)
  glycerol + ATP = sn-glycerol 3-phosphate + ADP + H(+) [RHEA:21644]
